Pathway: Mismatch repair - Halophilic archaeon
KEGG pathway hah03430
Organism: Halophilic archaeon (Prokaryotes > Archaea > Methanobacteriota > unclassified Halobacteriales)
The steps and any description are KEGG's general ones. This genome's genes are matched to them by orthology.
Class: Genetic Information Processing > Replication and repair

[Genes]
- Halar_0958: DNA mismatch repair protein mutS [K03555]
- Halar_2758: DNA mismatch repair protein mutS [K03555]
- Halar_1362: DNA mismatch repair protein MutS domain protein [K07456]
- Halar_3175: DNA mismatch repair protein MutS domain protein [K07456]
- Halar_0960: DNA mismatch repair protein mutL [K03572]
- Halar_0177: UvrD/REP helicase [K03657; EC 5.6.2.4]
- Halar_3688: UvrD/REP helicase [K03657; EC 5.6.2.4]
- Halar_0061: Exonuclease VII, large subunit [K03601; EC 3.1.11.6]
- Halar_0972: phosphoesterase RecJ domain protein [K07462; EC 3.1.-.-]
- Halar_2916: DNA ligase [K01972; EC 6.5.1.2]
- Halar_3180: DNA polymerase sliding clamp [K04802]
- Halar_3478: nucleic acid binding OB-fold tRNA/helicase-type [K07466]
